Organism: Rattus norvegicus (translated from human by orthology)
Evidence: text mining, prediction, high-throughput screens or automatic expansion of pathway diagrams; not curated as such by hand

Text-mined or predicted regulation:
Prdm14 regulates transcription of [this gene product] [PAZAR, DoRothEA confidence D; PMID 20953172]
Transcription factors without a cited paper, each regulates transcription of [this gene product]: E2f4 [ARACNe-GTEx, PAZAR, DoRothEA confidence D]; Egr1, Ets1, Tfap2c [PAZAR, DoRothEA confidence D]

Target: Nr2c2ap
Identifier: A0A8I6AI65